MapMan bin: Carbohydrate metabolism > ribose metabolism > ribokinase
Species: Carica papaya
Database: MapMan bin assignment (PLAZA 5.0)
Identifier: 3.8.1
Parent bin: Carbohydrate metabolism > ribose metabolism

Genes assigned to this bin (1):
- Cpa.g.sc77.106
